Organism: Profundibacter amoris BAR1, genome GCF_003544895.1 (Alphaproteobacteria); 8 of 10 orthologous groups of one pathway present.

- ThrA, Homoserine dehydrogenase (COG0460; EC 1.1.1.3): BAR1_RS10670 (WP_118943004.1, 428 aa)
- MetA, Homoserine O-succinyltransferase (COG1897; EC 2.3.1.46): BAR1_RS08310 (WP_118942590.1, 312 aa)
- MetC, Cystathionine gamma-synthase (COG0626; EC 2.5.1.48): BAR1_RS06775 (WP_118942317.1, 402 aa), BAR1_RS07895 (WP_118942515.1, 393 aa), BAR1_RS13660 (WP_118943535.1, 393 aa)
- MET17, O-acetylhomoserine sulfhydrylase (COG2873; EC 2.5.1.49): BAR1_RS10490 (WP_118942973.1, 430 aa)
- MetE, Methionine synthase II (cobalamin-independent) (COG0620; EC 2.1.1.14): BAR1_RS05410 (WP_118942076.1, 346 aa)
- MetH1, Methionine synthase I (cobalamin-dependent), methyltransferase domain (COG0646; EC 2.1.1.13): BAR1_RS06675 (WP_118942299.1, 337 aa)
- MetH2, Methionine synthase I, cobalamin-binding domain (COG1410; EC 2.1.1.13): BAR1_RS07470 (WP_118942440.1, 319 aa)
- MetK, S-adenosylmethionine synthetase (COG0192; EC 2.5.1.6): BAR1_RS03340 (WP_118941705.1, 393 aa)
Not found in this genome: MET2 (COG2021), MetK2 (COG1812)

Pathway or system: Methionine biosynthesis.
